Organism: Salix brachista. Proteins placed by automatic annotation (unreviewed entries).

Member: alanine--glyoxylate transaminase (EC 2.6.1.44); glycine transaminase (EC 2.6.1.4). Genes: DKX38_015053 (A0A5N5L4K1)
  glyoxylate + L-alanine = glycine + pyruvate [RHEA:24248]
  glycine + 2-oxoglutarate = glyoxylate + L-glutamate [RHEA:14089]
Other members. Genes: DKX38_004103 (A0A5N5N9Y0), DKX38_001263 (A0A5N5P3L1)

Pathway: C4 acid pathway (photosynthesis) in Salix brachista.
